Purine nucleoside salvage in Streptomyces afghaniensis 772

Class: Purine metabolism. Proteins placed by automatic annotation (unreviewed entries).

Member: purine-nucleoside phosphorylase (EC 2.4.2.1). Genes: STAFG_7666 (S4NB27)
  a purine D-ribonucleoside + phosphate = a purine nucleobase + alpha-D-ribose 1-phosphate [RHEA:19805]
Member: purine-nucleoside phosphorylase (EC 2.4.2.1). Genes: STAFG_5487 (S4NGD5)
  a purine 2'-deoxy-D-ribonucleoside + phosphate = a purine nucleobase + 2-deoxy-alpha-D-ribose 1-phosphate [RHEA:36431]
